Clusters of the STRING functional association network
Organism: Callithrix jacchus
Each line gives the genes, then the name.

TMEM128, FHL5, MORN1, NR2C2, NR2C1, RBM11, MLC1, ST7, FKBP9, FNDC11, SPPL2B, ZNF276, DUSP19, F6YBA1_CALJA, F7EIQ9_CALJA, OTOP3, OTOP2, RSPH10B, RHEX, ZNF667, RIIAD1, NUGGC, ABHD16B, ZBTB48, LIME1, SLC2A4RG, SUSD3, ENSCJAP00000054851, SLC22A1, ZNF704, F7GTV7_CALJA, ART1, SLC66A1L, PAQR3, TCTA, JAZF1, TTC31, ZNF664, CCDC152, CARD19, PCBP3, RFTN2, ZNF827, TBCCD1, STK11IP, ENSCJAP00000075503, ENSCJAP00000075600, SPPL2C -> Mostly uncharacterized, incl. Otopetrin, and Possible plasma membrane-binding motif in junctophilins, PIP-5-kinases and protein kinases.
TMEM128, FHL5, MORN1, NR2C2, NR2C1, RBM11, ST7, FKBP9, SPPL2B, ZNF276, DUSP19, F6YBA1_CALJA, OTOP3, OTOP2, RSPH10B, RHEX, ZNF667, RIIAD1, NUGGC, ZBTB48, SLC22A1, F7GTV7_CALJA, ART1, SLC66A1L, PAQR3, TCTA, JAZF1, CCDC152, PCBP3, RFTN2, ZNF827, TBCCD1, STK11IP, ENSCJAP00000075503, SPPL2C -> Mostly uncharacterized, incl. Otopetrin, and Possible plasma membrane-binding motif in junctophilins, PIP-5-kinases and protein kinases.
FHL5, MORN1, NR2C2, NR2C1, RBM11, ST7, FKBP9, SPPL2B, ZNF276, DUSP19, F6YBA1_CALJA, RSPH10B, ZNF667, ZBTB48, SLC22A1, F7GTV7_CALJA, ART1, SLC66A1L, PAQR3, JAZF1, PCBP3, ZNF827, TBCCD1, STK11IP, SPPL2C -> Mixed, incl. Possible plasma membrane-binding motif in junctophilins, PIP-5-kinases and protein kinases., and Secondary active organic cation transmembrane transporter activity
FHL5, NR2C2, NR2C1, RBM11, ST7, FKBP9, SPPL2B, ZNF276, F6YBA1_CALJA, ZNF667, ZBTB48, SLC22A1, ART1, JAZF1, PCBP3, ZNF827, STK11IP, SPPL2C -> Mixed, incl. Secondary active organic cation transmembrane transporter activity, and Peptidase A22B, signal peptide peptidase
FHL5, NR2C2, NR2C1, ST7, FKBP9, SPPL2B, ZNF276, ZBTB48, JAZF1, ZNF827, STK11IP, SPPL2C -> Mixed, incl. Peptidase A22B, signal peptide peptidase, and ST7 protein
NR2C2, NR2C1, FKBP9, ZNF276, JAZF1, ZNF827 -> Mixed, incl. Regulation of shelterin complex assembly, and Chromatin insulator sequence binding
RBM11, F6YBA1_CALJA, ZNF667, SLC22A1, ART1, PCBP3 -> Mixed, incl. Secondary active organic cation transmembrane transporter activity, and Peptidyl-arginine ADP-ribosylation
MORN1, DUSP19, RSPH10B, F7GTV7_CALJA, SLC66A1L, PAQR3, TBCCD1 -> Mixed, incl. Possible plasma membrane-binding motif in junctophilins, PIP-5-kinases and protein kinases., and Maintenance of Golgi location
TMEM128, OTOP3, OTOP2, RIIAD1, TCTA, ENSCJAP00000075503 -> Otopetrin, and Regulatory subunit of type II PKA R-subunit
MLC1, FNDC11, F7EIQ9_CALJA, ABHD16B, LIME1, SLC2A4RG, SUSD3, ENSCJAP00000054851, ZNF704, TTC31, ZNF664, CARD19, ENSCJAP00000075600 -> Mixed, incl. BinCARD, CARD domain, and Sequence-specific DNA binding domain in TCFs.
MLC1, F7EIQ9_CALJA, SUSD3, ENSCJAP00000054851, ZNF704, CARD19, ENSCJAP00000075600 -> Mixed, incl. BinCARD, CARD domain, and Protein kinase D signaling
FNDC11, ABHD16B, LIME1, SLC2A4RG, TTC31, ZNF664 -> Mixed, incl. B cell receptor complex, and Phosphatidylserine catabolic process
CFAP54, LRRC31, LRRIQ4, LRRC34, MOXD1, H9KW08_CALJA, GPR83, FAM122B, RIN2, ZSWIM2, CCDC146, LRRC23, CRABP1, RARRES2, CCDC81, CUEDC1, C18H1orf21, CPLX4, TMEM255B, TMEM212, LRRC32, CCDC113, RCAN2, MYNN, CPLX3, SAXO2, SPATA18, ENSCJAP00000070070, CUEDC2, DLEC1, CPLX1 -> Mostly uncharacterized, incl. Synaphin protein, and Positive regulation of endothelial cell-matrix adhesion via fibronectin
CFAP54, LRRC31, LRRIQ4, LRRC34, MOXD1, GPR83, ZSWIM2, CCDC146, LRRC23, CRABP1, RARRES2, CCDC81, CPLX4, TMEM212, LRRC32, CCDC113, RCAN2, MYNN, CPLX3, SAXO2, SPATA18, DLEC1, CPLX1 -> Mostly uncharacterized, incl. Synaphin protein, and Calcipressin
LRRC31, LRRIQ4, LRRC34, ZSWIM2, CCDC146, LRRC23, CCDC81, LRRC32, CCDC113, MYNN, SAXO2, DLEC1 -> Mostly uncharacterized, incl. Domain of unknown function DUF4201, and Stabilizer of axonemal microtubules 1/2
ZSWIM2, CCDC146, LRRC23, CCDC113, SAXO2, DLEC1 -> Mixed, incl. Domain of unknown function DUF4201, and Stabilizer of axonemal microtubules 1/2
LRRC31, LRRIQ4, LRRC34, LRRC32, MYNN -> Mixed, incl. Regulation of transforming growth factor beta3 production, and Leucine Rich repeat
CFAP54, MOXD1, GPR83, CRABP1, RARRES2, CPLX4, TMEM212, RCAN2, CPLX3, SPATA18, CPLX1 -> Mixed, incl. Synaphin protein, and Calcipressin
CFAP54, GPR83, CRABP1, RARRES2, TMEM212, SPATA18 -> Mixed, incl. Diterpenoid catabolic process, and Neuropeptide Y receptor family
MOXD1, CPLX4, RCAN2, CPLX3, CPLX1 -> Synaphin protein, and Calcipressin
FAM122B, RIN2, CUEDC1, ENSCJAP00000070070, CUEDC2 -> Positive regulation of endothelial cell-matrix adhesion via fibronectin, and Ubiquitin system component CUE
RNF112, TNFSF10, TSACC, LRRC53, PPDPF, F7HG46_CALJA, C17orf113, ARMH4, TCEAL4, TNFRSF10A, REELD1, C12orf73, ENSCJAP00000055181, CD164, INAFM2, ENSCJAP00000059926, KIAA1522, C13H18orf32, TDRD10, PRR36, ZBTB14, SMAGP, C13H18orf32-2, ENSCJAP00000073903, PABPN1L, GGN, ZNF527 -> Mixed, incl. Differentiation and proliferation regulator, and TRAIL  signaling
RNF112, TSACC, LRRC53, PPDPF, F7HG46_CALJA, C17orf113, ARMH4, TCEAL4, REELD1, ENSCJAP00000055181, ENSCJAP00000059926, KIAA1522, TDRD10, PRR36, ENSCJAP00000073903, PABPN1L, GGN, ZNF527 -> Mixed, incl. Differentiation and proliferation regulator, and Domain of unknown function (DUF4596)
LRRC53, C17orf113, REELD1, KIAA1522, TDRD10, PRR36, PABPN1L, ZNF527 -> Mixed, incl. Domain of unknown function (DUF4596), and Regulation of SCF-dependent proteasomal ubiquitin-dependent protein catabolic process
TSACC, ARMH4, TCEAL4, ENSCJAP00000055181, ENSCJAP00000059926 -> Differentiation and proliferation regulator, and Transcription elongation factor A-like/Brain expressed X-linked
TNFSF10, TNFRSF10A, CD164, INAFM2, C13H18orf32, SMAGP -> Mixed, incl. TRAIL  signaling, and CD164-related protein
F6SBU8_CALJA, C10orf88, SYNPO2, MISP3, ABCC10, MBD6, CEMIP, FAM178B, VWA3A, PDZD9, CCDC60, CFAP46, CATIP, FAM227A, SIMC1, PDZD3, TMCO6, HSF5, VSIG10L, C20orf112, NOL4, TMEM239, ARHGAP8, ICA1, C2orf72, LOC118143031, C4orf48, LOC100398884, SOSTDC1, AKIRIN2, SLF2, TMEM52, TEX9, STXBP5L, C11orf52, CLDND2, OR2K2, AKIRIN1, FAM222B, OR13F1, MYBPH, ENSCJAP00000074602, OIT3, WFDC1, DDIT4L, HRC, MYPOP -> Mostly uncharacterized, incl. FAM178 family, and RTP801 C-terminal region
F6SBU8_CALJA, C10orf88, SYNPO2, MISP3, ABCC10, MBD6, FAM178B, VWA3A, PDZD9, CCDC60, CFAP46, CATIP, FAM227A, SIMC1, PDZD3, TMCO6, HSF5, VSIG10L, C20orf112, NOL4, ARHGAP8, ICA1, C2orf72, LOC118143031, C4orf48, SLF2, TMEM52, TEX9, STXBP5L, C11orf52, CLDND2, OR2K2, FAM222B, OR13F1, MYBPH, ENSCJAP00000074602, WFDC1, DDIT4L, HRC, MYPOP -> Mostly uncharacterized, incl. FAM178 family, and RTP801 C-terminal region
F6SBU8_CALJA, C10orf88, SYNPO2, ABCC10, MBD6, FAM178B, CCDC60, CATIP, FAM227A, SIMC1, PDZD3, HSF5, VSIG10L, C20orf112, NOL4, ARHGAP8, ICA1, LOC118143031, C4orf48, SLF2, TMEM52, TEX9, STXBP5L, C11orf52, CLDND2, MYBPH, ENSCJAP00000074602, WFDC1, DDIT4L, HRC, MYPOP -> Mostly uncharacterized, incl. FAM178 family, and RTP801 C-terminal region
F6SBU8_CALJA, C10orf88, SYNPO2, MBD6, CATIP, FAM227A, PDZD3, HSF5, VSIG10L, ARHGAP8, ICA1, LOC118143031, C4orf48, TMEM52, STXBP5L, C11orf52, CLDND2, ENSCJAP00000074602, WFDC1, DDIT4L, HRC, MYPOP -> Mostly uncharacterized, incl. RTP801 C-terminal region, and FAM227 Protein
C10orf88, SYNPO2, MBD6, PDZD3, HSF5, VSIG10L, ICA1, TMEM52, STXBP5L, HRC, MYPOP -> Mostly uncharacterized, incl. Transmembrane 52, and Methyl-CpG-binding domain protein 5/6
C10orf88, MBD6, PDZD3, HSF5, VSIG10L, HRC -> Mixed, incl. Methyl-CpG-binding domain protein 5/6, and Positive regulation of relaxation of cardiac muscle
SYNPO2, ICA1, TMEM52, STXBP5L, MYPOP -> Mixed, incl. Transmembrane 52, and Islet cell autoantigen Ica1, C-terminal
F6SBU8_CALJA, ARHGAP8, C4orf48, CLDND2, WFDC1 -> Mixed, incl. Aspartate N-acetyltransferase activity, and TORC2 signaling
ABCC10, CCDC60, C20orf112, NOL4, TEX9 -> Nucleolar protein 4 family, and Leukotriene transport
VWA3A, PDZD9, CFAP46, OR2K2, FAM222B, OR13F1 -> Mixed, incl. Protein FAM222, and Von Willebrand factor type A domain
CEMIP, TMEM239, AKIRIN2, AKIRIN1, OIT3 -> Mixed, incl. Cell surface hyaluronidase, PANDER-like domain, and Proteasome localization
TBC1D23, WDYHV1, WWC3, UFL1, FAM126A, SKOR1, DOK6, EFR3A, UFC1, QTRT2, QPCTL, PLEKHM1, DRGX, CLCN7, TMED6, LBX1, UFM1, DDRGK1, TTC7A, TRDMT1, F7FQT2_CALJA, FBXW4, CDK5RAP3, SKOR2, TTC7B, ENSCJAP00000055833, ABITRAM, OSTM1, UBA5, EFR3B, ENSCJAP00000065036, FAM126B, C14H2orf50, ENSCJAP00000069645, TRABD, TMEM175, UFSP2, ENSCJAP00000073360, ALKAL2, UFSP1, CLCN4, ENSCJAP00000077373, QTRT1 -> Mixed, incl. Protein ufmylation, and Queuine tRNA-ribosyltransferase
TBC1D23, WDYHV1, WWC3, FAM126A, DOK6, EFR3A, QTRT2, QPCTL, PLEKHM1, CLCN7, TMED6, TTC7A, TRDMT1, F7FQT2_CALJA, TTC7B, ABITRAM, OSTM1, EFR3B, FAM126B, C14H2orf50, ENSCJAP00000069645, TRABD, TMEM175, ENSCJAP00000073360, CLCN4, ENSCJAP00000077373, QTRT1 -> Mostly uncharacterized, incl. Queuine tRNA-ribosyltransferase, and Hyccin
TBC1D23, WDYHV1, WWC3, QTRT2, QPCTL, PLEKHM1, CLCN7, TMED6, TRDMT1, ABITRAM, OSTM1, ENSCJAP00000069645, TRABD, TMEM175, ENSCJAP00000073360, CLCN4, QTRT1 -> Mixed, incl. Queuine tRNA-ribosyltransferase, and N-terminal glutamine amidase
